# Aminobenzoate degradation - Syntrophotalea acetylenica
KEGG pathway pace00627
Organism: Syntrophotalea acetylenica (Prokaryotes > Bacteria > Thermodesulfobacteriota > Syntrophotalea)
Projected from a reference pathway through KEGG orthologs, so not all of it need apply to this organism.
Class: Metabolism > Xenobiotics biodegradation and metabolism

## Reactions
Benzoyl phosphate => Benzoate. Benzoyl phosphate + H2O <=> Benzoate + Orthophosphate (R01421, EC 3.6.1.7). Catalysed by acylphosphatase: A6070_04225.
Phenol => 4-Hydroxybenzoate. 4-Hydroxybenzoate <=> Phenol + CO2 (R01238, EC 4.1.1.61). Catalysed by flavin prenyltransferase: A6070_14135.
